Organism: Bradyrhizobium ivorense. Proteins placed by automatic annotation (unreviewed entries).

Member: dTDP-4-dehydrorhamnose 3,5-epimerase (EC 5.1.3.13). Genes: rfbC (CI1B_02700, A0A508SS55)
  dTDP-4-dehydro-6-deoxy-alpha-D-glucose = dTDP-4-dehydro-beta-L-rhamnose [RHEA:16969]

Pathway: dTDP-L-rhamnose biosynthesis (carbohydrate biosynthesis) in Bradyrhizobium ivorense.
